Valine, leucine, and isoleucine metabolism in Microbacterium oxydans BEL4b
Subsystem of EMBL GEMs Microbacterium oxydans BEL4b, a genome-scale metabolic model of Microbacterium oxydans BEL4b. It holds 18 reactions and 15 genes.
The model file names no subsystems; reactions are grouped by the subsystem or pathway that their identifiers have in BiGG, VMH, KEGG or MetaCyc, so a group may be only a fragment of its pathway.

reaction | equation | compartment | EC | gene rule | PMID
3HBCOAHL: 3-hydroxyisobutyryl-CoA hydrolase | H2O + (S)-3-Hydroxyisobutyryl-CoA → CoA + H+ + 3-Hydroxy-2-methylpropanoate | cytosol | 3.1.2.4 | - | -
HIBDkt: 3-hydroxyisobutyrate dehydrogenase | NAD+ + 3-Hydroxy-2-methylpropanoate → H+ + NADH + (S)-Methylmalonate semialdehyde | cytosol | 1.1.1.35 | WP_045277865.1 | -
ACLS: Acetolactate synthase | H+ + 2 Pyruvate → (S)-2-Acetolactate + CO2 | cytosol | 2.2.1.6 | WP_045280449.1 and WP_045280450.1 | -
KARA1: Ketol-acid reductoisomerase (2,3-dihydroxy-3-methylbutanoate) | (R)-2,3-Dihydroxy-3-methylbutanoate + NADP+ ⇌ (S)-2-Acetolactate + H+ + NADPH | cytosol | 1.1.1.86 | WP_045280448.1 | -
ACOADH2: Acyl CoA dehydrogenase  isobutyryl CoA | O2 + 2 Isobutyryl-CoA → 2 H2O + 2 2-Methylprop-2-enoyl-CoA | cytosol | 1.3.99.2 | WP_045280324.1 or WP_082071641.1 | -
DHAD1: Dihydroxy-acid dehydratase (2,3-dihydroxy-3-methylbutanoate) | (R)-2,3-Dihydroxy-3-methylbutanoate → 3-Methyl-2-oxobutanoate + H2O | cytosol | 4.2.1.9 | WP_045278564.1 or WP_045280451.1 | -
IPPS: 2-isopropylmalate synthase | 3-Methyl-2-oxobutanoate + Acetyl-CoA + H2O → 3-Carboxy-3-hydroxy-4-methylpentanoate + CoA + H+ | cytosol | 2.3.3.13 | WP_045280069.1 or WP_052679105.1 | -
IPPMIb: 2-isopropylmalate hydratase | 2-Isopropylmaleate + H2O ⇌ 3-Carboxy-3-hydroxy-4-methylpentanoate | cytosol | 4.2.1.33 | WP_045280417.1 and WP_045280418.1 | -
VALTA: Valine transaminase | 2-Oxoglutarate + L-Valine ⇌ 3-Methyl-2-oxobutanoate + L-Glutamate | cytosol | 2.6.1.6 | WP_045280439.1 | -
ILETA: Isoleucine transaminase | 2-Oxoglutarate + L-Isoleucine ⇌ (S)-3-Methyl-2-oxopentanoate + L-Glutamate | cytosol | 2.6.1.42 | WP_045280439.1 | -
LEUTA: Leucine transaminase | 2-Oxoglutarate + L-Leucine ⇌ 4-Methyl-2-oxopentanoate + L-Glutamate | cytosol | 2.6.1.67 | WP_045280439.1 | -
IPMD: 3-isopropylmalate dehydrogenase | 3-Carboxy-2-hydroxy-4-methylpentanoate + NAD+ → 3-Carboxy-4-methyl-2-oxopentanoate + H+ + NADH | cytosol | 1.1.1.85 | WP_045280440.1 | -
OMCDC: 2-Oxo-4-methyl-3-carboxypentanoate decarboxylation | 3-Carboxy-4-methyl-2-oxopentanoate + H+ → 4-Methyl-2-oxopentanoate + CO2 | cytosol | 1.1.1.85 | none (spontaneous) | -
IPPMIa: 3-isopropylmalate dehydratase | 3-Carboxy-2-hydroxy-4-methylpentanoate ⇌ 2-Isopropylmaleate + H2O | cytosol | 4.2.1.33 | WP_045280417.1 and WP_045280418.1 | -
THRD_L: L-threonine deaminase | L-Threonine → 2-Oxobutanoate + Ammonium | cytosol | 4.3.1.19 | WP_045280777.1 | -
ACHBS: 2-aceto-2-hydroxybutanoate synthase | 2-Oxobutanoate + H+ + Pyruvate → (S)-2-Aceto-2-hydroxybutanoate + CO2 | cytosol | 2.2.1.6 | - | -
KARA2: Ketol-acid reductoisomerase (2-Acetolactate) | (S)-2-Aceto-2-hydroxybutanoate + H+ + NADPH ⇌ (R)-2,3-Dihydroxy-3-methylpentanoate + NADP+ | cytosol | 1.1.1.86 | WP_045280448.1 | -
DHAD2: Dihydroxy-acid dehydratase (2,3-dihydroxy-3-methylpentanoate) | (R)-2,3-Dihydroxy-3-methylpentanoate → (S)-3-Methyl-2-oxopentanoate + H2O | cytosol | 4.2.1.9 | WP_045278564.1 | -

Genes: WP_045280449.1, WP_045280450.1, WP_045280324.1, WP_082071641.1, WP_045278564.1, WP_045280451.1, WP_045277865.1, WP_045280439.1, WP_045280440.1, WP_045280417.1, WP_045280418.1, WP_045280069.1, WP_052679105.1, WP_045280448.1, WP_045280777.1